Pathway: Butanoate metabolism - Mycobacterium gallinarum
KEGG pathway mgau00650
Organism: Mycobacterium gallinarum (Prokaryotes > Bacteria > Actinomycetota > Mycobacterium)
The steps and any description are KEGG's general ones. This genome's genes are matched to them by orthology.
Class: Metabolism > Carbohydrate metabolism

## GABA (gamma-Aminobutyrate) shunt (module M00027, complete in this genome)
1) L-Glutamate => 4-Aminobutanoate. L-Glutamate <=> 4-Aminobutanoate + CO2 (R00261, EC 4.1.1.15). Catalysed by glutamate decarboxylase: MGALJ_56080.
2) 4-Aminobutanoate <=> Succinate semialdehyde. 4-Aminobutanoate + 2-Oxoglutarate <=> Succinate semialdehyde + L-Glutamate (R01648, EC 2.6.1.19). Catalysed by 4-aminobutyrate aminotransferase / (S)-3-amino-2-methylpropionate transaminase / 5-aminovalerate transaminase: gabT (MGALJ_10540).
3) Succinate semialdehyde => Succinate. Succinate semialdehyde + NAD+ + H2O <=> Succinate + NADH + H+ (R00713, EC 1.2.1.16). Catalysed by succinate-semialdehyde dehydrogenase / glutarate-semialdehyde dehydrogenase: MGALJ_32370, MGALJ_34130. Alternatively: Succinate semialdehyde + NADP+ + H2O <=> Succinate + NADPH + H+ (R00714, EC 1.2.1.16, 1.2.1.79). Catalysed by succinate-semialdehyde dehydrogenase / glutarate-semialdehyde dehydrogenase: MGALJ_32370, MGALJ_34130.

## Ketone body biosynthesis, acetyl-CoA => acetoacetate/3-hydroxybutyrate/acetone (module M00088, partly present)
1) Acetyl-CoA <=> Acetoacetyl-CoA. 2 Acetyl-CoA <=> CoA + Acetoacetyl-CoA (R00238, EC 2.3.1.9). Catalysed by acetyl-CoA C-acetyltransferase: MGALJ_01020, MGALJ_04200, MGALJ_04320, MGALJ_13490, MGALJ_16910, MGALJ_27010, MGALJ_29880, MGALJ_30210, MGALJ_31620, MGALJ_34050, MGALJ_34650, MGALJ_35900, MGALJ_37830, MGALJ_47390.
2) Acetoacetyl-CoA + Acetyl-CoA => (S)-3-Hydroxy-3-methylglutaryl-CoA. Reaction R01978. No gene is listed for this step.
3) (S)-3-Hydroxy-3-methylglutaryl-CoA => Acetoacetate + Acetyl-CoA. (S)-3-Hydroxy-3-methylglutaryl-CoA <=> Acetyl-CoA + Acetoacetate (R01360, EC 4.1.3.4). Catalysed by hydroxymethylglutaryl-CoA lyase: MGALJ_59410.
4) Acetoacetate <=> (R)-3-Hydroxybutanoate. (R)-3-Hydroxybutanoate + NAD+ <=> Acetoacetate + NADH + H+ (R01361, EC 1.1.1.30). Catalysed by 3-hydroxybutyrate dehydrogenase: MGALJ_38470.
5) From the product of step 3: Acetoacetate => Acetone. Reaction R01366. No gene is listed for this step.

## Further reactions
* Acetoacetate => Acetoacetyl-CoA. ATP + Acetoacetate + CoA <=> AMP + Diphosphate + Acetoacetyl-CoA (R01357, EC 6.2.1.16). Catalysed by acetoacetyl-CoA synthetase: MGALJ_38460.
* Methyl acetate => Methanol. Methyl acetate + H2O <=> Acetate + Methanol (R10705, EC 3.1.1.114). Catalysed by methyl acetate hydrolase: MGALJ_53490.
* Succinate <=> Fumarate. Quinone + Succinate <=> Hydroquinone + Fumarate (R02164, EC 1.3.5.1). Catalysed by succinate dehydrogenase flavoprotein subunit: frdA (MGALJ_00060), sdhA_1 (MGALJ_47470), sdhA_2 (MGALJ_57000); succinate dehydrogenase iron-sulfur subunit: MGALJ_47460, sdhB (MGALJ_56990); succinate dehydrogenase cytochrome b subunit: sdhC (MGALJ_57020); succinate dehydrogenase membrane anchor subunit: MGALJ_57010.
* (R)-Malate <=> Pyruvate. (R)-Malate + NAD+ <=> Pyruvate + CO2 + NADH + H+ (R00215, EC 1.1.1.83). Catalysed by tartrate dehydrogenase/decarboxylase / D-malate dehydrogenase: ttuC (MGALJ_53670).
* Pyruvate => (S)-2-Acetolactate. (S)-2-Acetolactate + CO2 <=> 2 Pyruvate (R00226, EC 2.2.1.6). Catalysed by acetolactate synthase I/II/III large subunit: ilvB (MGALJ_05650), MGALJ_34790, MGALJ_55390; acetolactate synthase I/III small subunit: ilvH (MGALJ_05660).
* (R)-Acetoin <=> (R,R)-Butane-2,3-diol. (R,R)-Butane-2,3-diol + NAD+ <=> (R)-Acetoin + NADH + H+ (R02946, EC 1.1.1.4). Catalysed by (R,R)-butanediol dehydrogenase / meso-butanediol dehydrogenase / diacetyl reductase: adhB_1 (MGALJ_00130), adhB_2 (MGALJ_00350), MGALJ_02550.
* Diacetyl => (R)-Acetoin. (R)-Acetoin + NAD+ <=> Diacetyl + NADH + H+ (R02855, EC 1.1.1.303). Catalysed by (R,R)-butanediol dehydrogenase / meso-butanediol dehydrogenase / diacetyl reductase: adhB_1, adhB_2, MGALJ_02550.
* Pyruvate => Acetyl-CoA. 2 Reduced ferredoxin + Acetyl-CoA + CO2 + 2 H+ <=> 2 Oxidized ferredoxin + Pyruvate + CoA (R01196, EC 1.2.7.11). Catalysed by 2-oxoglutarate/2-oxoacid ferredoxin oxidoreductase subunit alpha: MGALJ_23470; 2-oxoglutarate/2-oxoacid ferredoxin oxidoreductase subunit beta: orB (MGALJ_23460).
* Butanal => Butanoyl-CoA. Butanal + CoA + NAD+ <=> Butanoyl-CoA + NADH + H+ (R01172, EC 1.2.1.10). Catalysed by acetaldehyde dehydrogenase: mhpF (MGALJ_37990).
* Crotonoyl-CoA <=> (S)-3-Hydroxybutanoyl-CoA. (S)-3-Hydroxybutanoyl-CoA <=> Crotonoyl-CoA + H2O (R03026, EC 4.2.1.150, 4.2.1.17). Catalysed by enoyl-CoA hydratase: echA17 (MGALJ_05250), MGALJ_12440, MGALJ_24610, echA8 (MGALJ_31660); short-chain-enoyl-CoA hydratase: MGALJ_32580; 3-hydroxyacyl-CoA dehydrogenase / enoyl-CoA hydratase / 3-hydroxybutyryl-CoA epimerase: fadB (MGALJ_35890).
* (S)-3-Hydroxybutanoyl-CoA <=> Acetoacetyl-CoA. (S)-3-Hydroxybutanoyl-CoA + NAD+ <=> Acetoacetyl-CoA + NADH + H+ (R01975, EC 1.1.1.35). Catalysed by 3-hydroxyacyl-CoA dehydrogenase / enoyl-CoA hydratase / 3-hydroxybutyryl-CoA epimerase: fadB.
* (S)-3-Hydroxybutanoyl-CoA <=> Acetoacetyl-CoA. (S)-3-Hydroxybutanoyl-CoA + NADP+ <=> Acetoacetyl-CoA + NADPH + H+ (R01976, EC 1.1.1.157). Catalysed by 3-hydroxybutyryl-CoA dehydrogenase: MGALJ_50530.
* (S)-3-Hydroxybutanoyl-CoA <=> (R)-3-Hydroxybutanoyl-CoA (R03276, EC 5.1.2.3). Catalysed by 3-hydroxyacyl-CoA dehydrogenase / enoyl-CoA hydratase / 3-hydroxybutyryl-CoA epimerase: fadB.
* meso-2,3-Butanediol <=> (S)-Acetoin. meso-2,3-Butanediol + NAD+ <=> (S)-Acetoin + NADH + H+ (R10504, EC 1.1.1.-). Catalysed by (R,R)-butanediol dehydrogenase / meso-butanediol dehydrogenase / diacetyl reductase: adhB_1, adhB_2, MGALJ_02550.

## Compounds on the reference map, across all species
Pyruvate; Acetyl-CoA; L-Glutamate; 2-Oxoglutarate; Succinate; Succinyl-CoA; Fumarate; Methanol; Butanoyl-CoA; Acetoacetate; Acetone; Succinate semialdehyde; Butanoic acid; Acetoacetyl-CoA; 4-Aminobutanoate; (S)-3-Hydroxy-3-methylglutaryl-CoA; (R)-Malate; Diacetyl; (R)-Acetoin; Crotonoyl-CoA; 4-Hydroxybutanoic acid; (R)-3-Hydroxybutanoate; (S)-3-Hydroxybutanoyl-CoA; Maleic acid; Butanal; (S)-Acetoin; Propan-2-ol; Vinylacetyl-CoA; Glutaconyl-1-CoA; Butanoylphosphate; 2-Hydroxyglutarate; (R,R)-Butane-2,3-diol; (S,S)-Butane-2,3-diol; 2-Hydroxyglutaryl-CoA; (R)-3-Hydroxybutanoyl-CoA; (R)-3-((R)-3-Hydroxybutanoyloxy)butanoate; (S)-2-Acetolactate; 1-Butanol; Poly-beta-hydroxybutyrate; 3-Butynoate; 3-Butyn-1-al; 3-Butyn-1-ol; 4-Hydroxybutyryl-CoA; Methyl acetate; meso-2,3-Butanediol; Propane; Butane

## Modules complete in this genome
* GABA (gamma-Aminobutyrate) shunt (M00027)

## Related pathways
* Glycolysis / Gluconeogenesis; Citrate cycle (TCA cycle); Alanine, aspartate and glutamate metabolism; Arginine and proline metabolism; Pyruvate metabolism; Vitamin B6 metabolism
